MapMan bin: Multi-process regulation > Rop-GTPase regulatory system > GTPase interactive protein kinase (RBK/RRK)
Species: Brassica rapa
Database: MapMan bin assignment (PLAZA 5.0)
Identifier: 27.4.7
Parent bin: Multi-process regulation > Rop-GTPase regulatory system

Genes assigned to this bin (13):
BraA02t05036Z BraA02t05474Z BraA02t09323Z BraA03t10239Z BraA03t12575Z BraA04t16667Z BraA05t23009Z BraA06t26163Z BraA07t27977Z BraA08t32947Z BraA09t36854Z BraA10t43590Z BraA10t44757Z
